L-leucine biosynthesis in Gimesia benthica

Class: Amino-acid biosynthesis. Proteins placed by automatic annotation (unreviewed entries).

Sub-pathway: L-leucine from 3-methyl-2-oxobutanoate
Step 1 of 4: 2-isopropylmalate synthase (EC 2.3.3.13). Genes: leuA (F1728_26075, A0A6I6AGX7)
  3-methyl-2-oxobutanoate + acetyl-CoA + H2O = (2S)-2-isopropylmalate + CoA + H(+) [RHEA:21524]
Step 2 of 4: 3-isopropylmalate dehydratase (EC 4.2.1.33). Genes: leuD (F1728_30140, A0A6I6AIS3), leuC (F1728_30145, A0A6I6AIV8)
  (2R,3S)-3-isopropylmalate = (2S)-2-isopropylmalate [RHEA:32287]
Step 3 of 4: 3-isopropylmalate dehydrogenase (EC 1.1.1.85). Genes: leuB (F1728_30615, A0A6I6AIZ8)
  (2R,3S)-3-isopropylmalate + NAD(+) = 4-methyl-2-oxopentanoate + CO2 + NADH [RHEA:32271]
Step 4 of 4: branched-chain-amino-acid transaminase (EC 2.6.1.42). Genes: ilvE (F1728_12785, A0A6I6AF63)
  L-valine + 2-oxoglutarate = 3-methyl-2-oxobutanoate + L-glutamate [RHEA:24813]
  L-isoleucine + 2-oxoglutarate = (S)-3-methyl-2-oxopentanoate + L-glutamate [RHEA:24801]
  L-leucine + 2-oxoglutarate = 4-methyl-2-oxopentanoate + L-glutamate [RHEA:18321]
